Nitrate reduction (assimilation) in Paraflavitalea soli

Class: Nitrogen metabolism. Proteins placed by automatic annotation (unreviewed entries).

Other members. Genes: D3H65_04740 (A0A3B7MIC2)
